Organism: Bifidobacterium vansinderenii. Proteins placed by automatic annotation (unreviewed entries).

Sub-pathway: L-glutamate 5-semialdehyde from L-glutamate
Step 1 of 2: glutamate 5-kinase (EC 2.7.2.11). Genes: proB (Tam10B_1434, A0A229VXI1)
  L-glutamate + ATP = L-glutamyl 5-phosphate + ADP [RHEA:14877]
Step 2 of 2: glutamate-5-semialdehyde dehydrogenase (EC 1.2.1.41). Genes: proA (Tam10B_1358, A0A229VXY9)
  L-glutamate 5-semialdehyde + phosphate + NADP(+) = L-glutamyl 5-phosphate + NADPH + H(+) [RHEA:19541]

Sub-pathway: L-proline from L-glutamate 5-semialdehyde
Step 1 of 1: pyrroline-5-carboxylate reductase (EC 1.5.1.2). Genes: proC (Tam10B_0897, A0A229VZS9)
  L-proline + NAD(+) = (S)-1-pyrroline-5-carboxylate + NADH + 2 H(+) [RHEA:14105]
  L-proline + NADP(+) = (S)-1-pyrroline-5-carboxylate + NADPH + 2 H(+) [RHEA:14109]
Step 1 of 1: pyrroline-5-carboxylate reductase (EC 1.5.1.2). Genes: proC (Tam10B_0902, A0A229VZB6)
  L-proline + NADP(+) = (S)-1-pyrroline-5-carboxylate + NADPH + 2 H(+) [RHEA:14109]
  L-proline + NAD(+) = (S)-1-pyrroline-5-carboxylate + NADH + 2 H(+) [RHEA:14105]

Pathway: L-proline biosynthesis (amino-acid biosynthesis) in Bifidobacterium vansinderenii.
